AGORA2 Proteus vulgaris ATCC 49132: Phenylalanine metabolism
Organism: Proteus vulgaris ATCC 49132
10 reactions and 14 genes.
Reactions are grouped by the subsystem they have in other AGORA2 strains.

reaction | equation | compartment | EC | gene rule | PMID
3-deoxy-D-arabino-heptulosonate 7-phosphate synthetase | D-Erythrose 4-phosphate + Water + Phosphoenolpyruvate => 2-Dehydro-3-deoxy-D-arabino-heptonate 7-phosphate + hydrogenphosphate | cytoplasm | 4.1.2.15 | unknown genes and (Proteus_vulgaris_ATCC_49132__.RAST.CDS.2816 or Proteus_vulgaris_ATCC_49132__.RAST.CDS.15 or Proteus_vulgaris_ATCC_49132__.RAST.CDS.3310) | -
3-dehydroquinate synthase | 2-Dehydro-3-deoxy-D-arabino-heptonate 7-phosphate => 3-Dehydroquinate + hydrogenphosphate | cytoplasm | 4.2.3.4 | Proteus_vulgaris_ATCC_49132__.RAST.CDS.786 | -
3-dehydroquinate dehydratase, irreversible | 3-Dehydroquinate => 3-Dehydroshikimate + Water | cytoplasm | 4.2.1.10 | Proteus_vulgaris_ATCC_49132__.RAST.CDS.457 | -
shikimate dehydrogenase | 3-Dehydroshikimate + proton + Nicotinamide adenine dinucleotide phosphate - reduced <=> Nicotinamide adenine dinucleotide phosphate + Shikimate | cytoplasm | 1.1.1.25 | Proteus_vulgaris_ATCC_49132__.RAST.CDS.549 | -
shikimate kinase | ATP + Shikimate => ADP + proton + Shikimate 5-phosphate | cytoplasm | 2.7.1.71 | Proteus_vulgaris_ATCC_49132__.RAST.CDS.32 or Proteus_vulgaris_ATCC_49132__.RAST.CDS.787 | -
3-phosphoshikimate 1-carboxyvinyltransferase | Phosphoenolpyruvate + Shikimate 5-phosphate <=> 5-O-(1-Carboxyvinyl)-3-phosphoshikimate + hydrogenphosphate | cytoplasm | 2.5.1.19 | Proteus_vulgaris_ATCC_49132__.RAST.CDS.3180 | -
chorismate synthase | 5-O-(1-Carboxyvinyl)-3-phosphoshikimate => chorismate + hydrogenphosphate | cytoplasm | 4.2.3.5 | Proteus_vulgaris_ATCC_49132__.RAST.CDS.1922 | -
L-arogenate:2-oxoglutarate aminotransferase | L-Arogenate + Oxaloacetate <=> L-aspartate + Prephenate | cytoplasm | 2.6.1.57 | Proteus_vulgaris_ATCC_49132__.RAST.CDS.1382 or Proteus_vulgaris_ATCC_49132__.RAST.CDS.2408 | -
prephenate dehydratase | proton + Prephenate => Carbon dioxide + Water + keto-phenylpyruvate | cytoplasm | 4.2.1.51 | Proteus_vulgaris_ATCC_49132__.RAST.CDS.10 | -
Phenylalanine Transaminase | 2-Oxoglutarate + L-phenylalanine <=> L-glutamate + keto-phenylpyruvate | cytoplasm | 2.6.1.1, 2.6.1.42, 2.6.1.5, 2.6.1.57, 2.6.1.58, 2.6.1.9 | Proteus_vulgaris_ATCC_49132__.RAST.CDS.1382 or (Proteus_vulgaris_ATCC_49132__.RAST.CDS.3228 and unknown gene) or Proteus_vulgaris_ATCC_49132__.RAST.CDS.2408 | -